MapMan bin: Enzyme classification > EC_1 oxidoreductases
Species: Brassica rapa
Database: MapMan bin assignment (PLAZA 5.0)
Identifier: 50.1
Parent bin: Enzyme classification
Child terms with annotated genes: Enzyme classification > EC_1 oxidoreductases > EC_1.1 oxidoreductase acting on CH-OH group of donor (97); Enzyme classification > EC_1 oxidoreductases > EC_1.10 oxidoreductase acting on diphenol or related substance as donor (56); Enzyme classification > EC_1 oxidoreductases > EC_1.13 oxidoreductase acting on single donor with incorporation of molecular oxygen (oxygenase) (5); Enzyme classification > EC_1 oxidoreductases > EC_1.14 oxidoreductase acting on paired donor with incorporation or reduction of molecular oxygen (303); Enzyme classification > EC_1 oxidoreductases > EC_1.17 oxidoreductase acting on CH or CH2 group (3); Enzyme classification > EC_1 oxidoreductases > EC_1.18 oxidoreductase acting on iron-sulfur protein as donor (5); Enzyme classification > EC_1 oxidoreductases > EC_1.2 oxidoreductase acting on aldehyde or oxo group of donor (6); Enzyme classification > EC_1 oxidoreductases > EC_1.3 oxidoreductase acting on CH-CH group of donor (25); Enzyme classification > EC_1 oxidoreductases > EC_1.4 oxidoreductase acting on CH-NH2 group of donor (3); Enzyme classification > EC_1 oxidoreductases > EC_1.8 oxidoreductase acting on sulfur group of donor (4)

Enzyme classification > EC_1 oxidoreductases > EC_1.1 oxidoreductase acting on CH-OH group of donor (97):
- BraA06t25792Z
- BraA08t35472Z
- BraA01t01168Z
- BraA05t20032Z
- BraA07t29735Z
- BraA05t19786Z
- BraA09t41779Z
- BraA06t27724Z
- BraA09t39484Z
- BraA03t11325Z
- BraA01t01166Z
- BraA03t09405Z
- BraA07t28760Z
- BraA01t00108Z
- BraA07t29804Z
- BraA08t34675Z
- BraA02t06400Z
- BraA03t10003Z
- BraA09t41978Z
- BraA01t01192Z
- BraA09t39091Z
- BraA09t39081Z
- BraA05t20510Z
- BraA06t27595Z
- BraA05t19784Z
- BraA06t25401Z
- BraA07t30123Z
- BraA06t25400Z
- BraA06t27591Z
- BraA03t11835Z
- BraA09t39085Z
- BraA05t20517Z
- BraA09t41187Z
- BraA03t15233Z
- BraA09t40635Z
- BraA01t01163Z
- BraA04t18161Z
- BraA05t19316Z
- BraA09t37718Z
- BraA09t37415Z
- BraA09t39086Z
- BraA04t17788Z
- BraA04t15839Z
- BraA09t40068Z
- BraA07t31740Z
- BraA10t45073Z
- BraA02t06769Z
- BraA07t30056Z
- BraA04t17783Z
- BraA06t24558Z
- BraA09t37710Z
- BraA03t10930Z
- BraA04t17784Z
- BraA05t20030Z
- BraA01t01172Z
- BraA04t17779Z
- BraA03t11834Z
- BraA03t14326Z
- BraA07t28764Z
- BraA03t11326Z
- BraA09t39483Z
- BraA01t00107Z
- BraA07t28765Z
- BraA05t19782Z
- BraA07t31438Z
- BraA01t01170Z
- BraA01t03994Z
- BraA03t11142Z
- BraA08t32400Z
- BraA09t39088Z
- BraA09t37719Z
- BraA05t20518Z
- BraA10t42861Z
- BraA08t33475Z
- BraA06t23684Z
- BraA04t17781Z
- BraA02t06412Z
- BraA05t20520Z
- BraA01t01164Z
- BraA07t30930Z
- BraA08t34260Z
- BraA05t19785Z
- BraA02t09158Z
- BraA06t25860Z
- BraA04t17787Z
- BraA06t27594Z
- BraA09t37713Z
- BraA04t17023Z
- BraA03t11185Z
- BraA05t22311Z
- BraA02t04868Z
- BraA05t22342Z
- BraA04t17785Z
- BraA10t42301Z
- BraA09t40151Z
- BraA09t37714Z
- BraA03t13010Z

Enzyme classification > EC_1 oxidoreductases > EC_1.10 oxidoreductase acting on diphenol or related substance as donor (56):
- BraA01t00186Z
- BraA01t01283Z
- BraA01t01606Z
- BraA01t03759Z
- BraA01t04059Z
- BraA02t04706Z
- BraA02t04751Z
- BraA02t04847Z
- BraA02t05614Z
- BraA02t05615Z
- BraA02t06295Z
- BraA02t06337Z
- BraA02t07056Z
- BraA02t07077Z
- BraA02t07549Z
- BraA02t08708Z
- BraA02t08734Z
- BraA03t09434Z
- BraA03t10905Z
- BraA03t12162Z
- BraA03t12970Z
- BraA03t12971Z
- BraA03t15538Z
- BraA04t17419Z
- BraA04t17833Z
- BraA04t18533Z
- BraA04t18905Z
- BraA05t19573Z
- BraA05t20442Z
- BraA05t22419Z
- BraA05t22420Z
- BraA05t22754Z
- BraA06t23233Z
- BraA06t24752Z
- BraA06t26851Z
- BraA06t27770Z
- BraA07t29425Z
- BraA07t31304Z
- BraA07t31702Z
- BraA08t32109Z
- BraA08t32110Z
- BraA08t32758Z
- BraA08t32796Z
- BraA08t34986Z
- BraA09t36614Z
- BraA09t39660Z
- BraA09t39918Z
- BraA10t43014Z
- BraA10t43461Z
- BraA10t43974Z
- BraA10t43975Z
- BraA10t43976Z
- BraA10t44839Z
- BraA10t44938Z
- BraA10t45123Z
- BraA10t45305Z

Enzyme classification > EC_1 oxidoreductases > EC_1.13 oxidoreductase acting on single donor with incorporation of molecular oxygen (oxygenase) (5):
- BraA01t02863Z
- BraA01t03398Z
- BraA02t07217Z
- BraA02t07219Z
- BraA05t21513Z

Enzyme classification > EC_1 oxidoreductases > EC_1.14 oxidoreductase acting on paired donor with incorporation or reduction of molecular oxygen (303):
BraA01t02880Z BraA06t27715Z BraA03t13310Z BraA02t08754Z BraA09t38268Z BraA01t01829Z BraA06t27131Z BraA02t08603Z BraA01t02338Z BraA06t26476Z BraA08t35171Z BraA09t41693Z BraA09t42023Z BraA04t16358Z BraA01t03959Z BraA02t07563Z BraA02t08953Z BraA03t14659Z BraA06t27128Z BraA05t19528Z BraA10t42544Z BraA08t33067Z BraA06t23573Z BraA09t36836Z BraA03t15568Z
BraA08t33456Z BraA01t01339Z BraA06t25696Z BraA04t18852Z BraA03t11350Z BraA05t21779Z BraA10t42469Z BraA06t26250Z BraA10t45084Z BraA02t08459Z BraA03t14307Z BraA08t34309Z BraA02t05218Z BraA03t13649Z BraA08t32278Z BraA02t08426Z BraA06t27578Z BraA09t37360Z BraA09t40403Z BraA02t08447Z BraA10t44477Z BraA08t34223Z BraA02t06459Z BraA07t31616Z BraA03t14485Z
BraA02t06249Z BraA08t32324Z BraA02t08457Z BraA08t35254Z BraA03t14110Z BraA03t10481Z BraA03t09609Z BraA01t00048Z BraA01t03958Z BraA01t02453Z BraA06t23374Z BraA08t33499Z BraA06t24168Z BraA06t25019Z BraA04t18811Z BraA03t11725Z BraA03t13042Z BraA04t17384Z BraA04t17383Z BraA09t42235Z BraA09t35943Z BraA10t42347Z BraA07t29964Z BraA01t02557Z BraA08t35597Z
BraA06t24061Z BraA03t12789Z BraA09t41118Z BraA07t29387Z BraA02t08968Z BraA02t08448Z BraA06t27126Z BraA10t43673Z BraA04t18645Z BraA09t41436Z BraA02t08456Z BraA03t14306Z BraA04t15851Z BraA03t13253Z BraA06t27133Z BraA08t33259Z BraA02t06959Z BraA04t17460Z BraA04t15896Z BraA04t18664Z BraA01t04196Z BraA09t41181Z BraA02t05122Z BraA01t02372Z BraA06t27035Z
BraA05t19112Z BraA05t22603Z BraA03t14000Z BraA07t29386Z BraA06t24055Z BraA05t22207Z BraA10t43230Z BraA03t12792Z BraA03t09599Z BraA08t34228Z BraA09t41096Z BraA06t26515Z BraA06t24087Z BraA02t06125Z BraA09t35942Z BraA01t02136Z BraA08t34908Z BraA09t41435Z BraA04t15806Z BraA03t14344Z BraA07t29839Z BraA06t27025Z BraA09t40741Z BraA06t26513Z BraA03t14969Z
BraA06t27714Z BraA05t21778Z BraA10t42549Z BraA04t16804Z BraA03t11938Z BraA05t22290Z BraA02t07392Z BraA09t42024Z BraA05t19308Z BraA06t27125Z BraA02t07359Z BraA03t12239Z BraA02t04857Z BraA06t23375Z BraA08t32920Z BraA09t36013Z BraA08t35598Z BraA05t22291Z BraA02t08451Z BraA02t06791Z BraA02t08980Z BraA09t35941Z BraA07t31480Z BraA08t35167Z BraA10t44750Z
BraA04t17346Z BraA03t15569Z BraA09t40776Z BraA09t40808Z BraA09t37674Z BraA09t35944Z BraA01t03975Z BraA08t32494Z BraA04t17125Z BraA03t14430Z BraA02t06252Z BraA05t21773Z BraA05t21762Z BraA01t02034Z BraA04t18912Z BraA03t13043Z BraA01t02458Z BraA08t34224Z BraA05t22293Z BraA02t05840Z BraA10t44749Z BraA10t42790Z BraA01t03552Z BraA06t27036Z BraA03t10480Z
BraA06t27718Z BraA05t19089Z BraA01t00155Z BraA03t11726Z BraA05t21763Z BraA08t35168Z BraA03t12242Z BraA09t41095Z BraA02t04920Z BraA09t41686Z BraA09t41685Z BraA06t27719Z BraA07t30690Z BraA09t41691Z BraA03t10478Z BraA04t18395Z BraA07t29965Z BraA07t31889Z BraA07t28878Z BraA06t24897Z BraA03t14001Z BraA06t24060Z BraA05t20916Z BraA05t19469Z BraA03t13311Z
BraA02t08453Z BraA09t41119Z BraA02t08450Z BraA05t21900Z BraA05t22292Z BraA09t42242Z BraA06t27716Z BraA06t26955Z BraA09t41694Z BraA01t01200Z BraA05t20542Z BraA09t41786Z BraA10t42468Z BraA06t25641Z BraA03t10601Z BraA03t10862Z BraA08t34311Z BraA04t18851Z BraA09t39393Z BraA09t41046Z BraA06t27130Z BraA09t41041Z BraA05t21898Z BraA09t40096Z BraA09t41690Z
BraA03t13539Z BraA08t33800Z BraA04t16356Z BraA05t19526Z BraA08t34072Z BraA03t15570Z BraA01t02455Z BraA06t24451Z BraA06t27134Z BraA01t03900Z BraA07t31545Z BraA05t22206Z BraA08t34075Z BraA09t41644Z BraA08t32491Z BraA01t03291Z BraA01t02089Z BraA08t33565Z BraA05t21256Z BraA02t05124Z BraA10t44033Z BraA02t08461Z BraA03t10860Z BraA10t42723Z BraA05t21784Z
BraA09t41094Z BraA06t27132Z BraA03t15118Z BraA08t34073Z BraA10t44805Z BraA06t26514Z BraA03t10993Z BraA01t00630Z BraA02t07034Z BraA10t44969Z BraA01t02197Z BraA04t15850Z BraA04t15852Z BraA01t00156Z BraA07t28686Z BraA04t16840Z BraA05t20042Z BraA02t04835Z BraA02t08449Z BraA01t01136Z BraA08t35170Z BraA09t39797Z BraA02t08957Z BraA05t21760Z BraA06t23518Z
BraA02t04898Z BraA09t41713Z BraA03t10477Z BraA02t08602Z BraA09t36274Z BraA07t32035Z BraA09t41038Z BraA05t22301Z BraA10t45085Z BraA04t18850Z BraA05t20886Z BraA03t10783Z BraA09t38105Z BraA02t06303Z BraA04t17345Z BraA03t12158Z BraA03t10319Z BraA06t27135Z BraA10t42545Z BraA03t12157Z BraA04t16837Z BraA09t40097Z BraA08t34310Z BraA07t29385Z BraA05t19523Z
BraA06t27713Z BraA04t16131Z BraA02t08951Z

Enzyme classification > EC_1 oxidoreductases > EC_1.17 oxidoreductase acting on CH or CH2 group (3):
BraA02t05244Z, BraA10t44953Z, BraA10t44454Z

Enzyme classification > EC_1 oxidoreductases > EC_1.18 oxidoreductase acting on iron-sulfur protein as donor (5):
BraA02t09374Z, BraA09t38119Z, BraA07t29334Z, BraA09t39119Z, BraA07t29490Z

Enzyme classification > EC_1 oxidoreductases > EC_1.2 oxidoreductase acting on aldehyde or oxo group of donor (6):
- BraA01t00236Z
- BraA01t00408Z
- BraA03t15481Z
- BraA05t21083Z
- BraA08t32648Z
- BraA08t34172Z

Enzyme classification > EC_1 oxidoreductases > EC_1.3 oxidoreductase acting on CH-CH group of donor (25):
- BraA09t36386Z
- BraA08t35371Z
- BraA08t34324Z
- BraA07t31628Z
- BraA05t21409Z
- BraA09t38957Z
- BraA10t44490Z
- BraA10t44290Z
- BraA10t44299Z
- BraA01t00381Z
- BraA09t39478Z
- BraA10t44374Z
- BraA03t10135Z
- BraA01t01234Z
- BraA06t24682Z
- BraA09t40644Z
- BraA03t10080Z
- BraA06t23576Z
- BraA08t32395Z
- BraSC90t46701Z
- BraA02t07016Z
- BraA07t31627Z
- BraA02t05305Z
- BraA02t07116Z
- BraA02t05353Z

Enzyme classification > EC_1 oxidoreductases > EC_1.4 oxidoreductase acting on CH-NH2 group of donor (3):
BraA03t11582Z, BraA03t11972Z, BraA04t18679Z

Enzyme classification > EC_1 oxidoreductases > EC_1.8 oxidoreductase acting on sulfur group of donor (4):
- BraA08t33069Z
- BraA08t34741Z
- BraA03t13852Z
- BraA10t42938Z
